# Vesicle trafficking > post-Golgi trafficking > clathrin coated vesicle (CCV) machinery > AP-4 vacuole cargo adaptor complex > large subunit epsilon (AP4E)

Organism: Tripterygium wilfordii
Source: MapMan bin assignment (PLAZA 5.0)

Genes assigned to this bin (2):
- TWI32G0464
- TWI60G0350

Identifier: 22.3.1.5.1
Parent bin: Vesicle trafficking > post-Golgi trafficking > clathrin coated vesicle (CCV) machinery > AP-4 vacuole cargo adaptor complex
